Pathway: Valine, leucine and isoleucine biosynthesis - Sinirhodobacter sp. HNIBRBA609
KEGG pathway sinr00290
Organism: Sinirhodobacter sp. HNIBRBA609 (Prokaryotes > Bacteria > Alphaproteobacteria > Paenirhodobacter)
The steps and any description are KEGG's general ones. This genome's genes are matched to them by orthology.
Class: Metabolism > Amino acid metabolism

[Valine/isoleucine biosynthesis, pyruvate => valine / 2-oxobutanoate => isoleucine (module M00019, complete in this genome)]
Step 1: Pyruvate => (S)-2-Acetolactate. (S)-2-Acetolactate + CO2 <=> 2 Pyruvate (R00226, EC 2.2.1.6). Catalysed by acetolactate synthase I/II/III large subunit: O5O51_06035, O5O51_07990; acetolactate synthase I/III small subunit: ilvN (O5O51_06030).
Step 2: (S)-2-Acetolactate <=> 3-Hydroxy-3-methyl-2-oxobutanoic acid (R05071, EC 1.1.1.86). Catalysed by ketol-acid reductoisomerase: ilvC (O5O51_11140).
Step 3: 3-Hydroxy-3-methyl-2-oxobutanoic acid <=> (R)-2,3-Dihydroxy-3-methylbutanoate. (R)-2,3-Dihydroxy-3-methylbutanoate + NADP+ <=> 3-Hydroxy-3-methyl-2-oxobutanoic acid + NADPH + H+ (R04440, EC 1.1.1.86). Catalysed by ketol-acid reductoisomerase: ilvC.
  Alternative to steps 2-3: (S)-2-Acetolactate => (R)-2,3-Dihydroxy-3-methylbutanoate. (R)-2,3-Dihydroxy-3-methylbutanoate + NADP+ <=> (S)-2-Acetolactate + NADPH + H+ (R04439, EC 1.1.1.86). Catalysed by ketol-acid reductoisomerase: ilvC.
Step 4: (R)-2,3-Dihydroxy-3-methylbutanoate => 3-Methyl-2-oxobutanoic acid. (R)-2,3-Dihydroxy-3-methylbutanoate <=> 3-Methyl-2-oxobutanoic acid + H2O (R04441, EC 4.2.1.9). Catalysed by dihydroxy-acid dehydratase: ilvD (O5O51_11580).
Step 5: 3-Methyl-2-oxobutanoic acid => L-Valine. L-Valine + 2-Oxoglutarate <=> 3-Methyl-2-oxobutanoic acid + L-Glutamate (R01214, EC 2.6.1.42). Catalysed by branched-chain amino acid aminotransferase: O5O51_02350, O5O51_13160.
Step 6: New starting compound: 2-Oxobutanoate => (S)-2-Aceto-2-hydroxybutanoate. Pyruvate + 2-Oxobutanoate <=> (S)-2-Aceto-2-hydroxybutanoate + CO2 (R08648, EC 2.2.1.6). Catalysed by acetolactate synthase I/II/III large subunit: O5O51_06035, O5O51_07990; acetolactate synthase I/III small subunit: ilvN.
Step 7: (S)-2-Aceto-2-hydroxybutanoate <=> (R)-3-Hydroxy-3-methyl-2-oxopentanoate (R05069, EC 1.1.1.86). Catalysed by ketol-acid reductoisomerase: ilvC.
Step 8: (R)-3-Hydroxy-3-methyl-2-oxopentanoate <=> (R)-2,3-Dihydroxy-3-methylpentanoate. (R)-2,3-Dihydroxy-3-methylpentanoate + NADP+ <=> (R)-3-Hydroxy-3-methyl-2-oxopentanoate + NADPH + H+ (R05068, EC 1.1.1.86). Catalysed by ketol-acid reductoisomerase: ilvC.
Step 9: (R)-2,3-Dihydroxy-3-methylpentanoate => (S)-3-Methyl-2-oxopentanoic acid. (R)-2,3-Dihydroxy-3-methylpentanoate <=> (S)-3-Methyl-2-oxopentanoic acid + H2O (R05070, EC 4.2.1.9). Catalysed by dihydroxy-acid dehydratase: ilvD.
Step 10: (S)-3-Methyl-2-oxopentanoic acid => L-Isoleucine. L-Isoleucine + 2-Oxoglutarate <=> (S)-3-Methyl-2-oxopentanoic acid + L-Glutamate (R02199, EC 2.6.1.42). Catalysed by branched-chain amino acid aminotransferase: O5O51_02350, O5O51_13160.

[Leucine biosynthesis, 2-oxoisovalerate => 2-oxoisocaproate (module M00432, complete in this genome)]
Step 1: 3-Methyl-2-oxobutanoic acid + Acetyl-CoA => alpha-Isopropylmalate. alpha-Isopropylmalate + CoA <=> Acetyl-CoA + 3-Methyl-2-oxobutanoic acid + H2O (R01213, EC 2.3.3.13). Catalysed by 2-isopropylmalate synthase: O5O51_03215, cimA (O5O51_07165).
Step 2: alpha-Isopropylmalate <=> (2R,3S)-3-Isopropylmalate. alpha-Isopropylmalate <=> 2-Isopropylmaleate + H2O (R03968, EC 4.2.1.33). Catalysed by 3-isopropylmalate/(R)-2-methylmalate dehydratase large subunit: leuC (O5O51_00060); 3-isopropylmalate/(R)-2-methylmalate dehydratase small subunit: leuD (O5O51_00055). Then: (2R,3S)-3-Isopropylmalate <=> 2-Isopropylmaleate + H2O (R04001, EC 4.2.1.33). Catalysed by 3-isopropylmalate/(R)-2-methylmalate dehydratase large subunit: leuC; 3-isopropylmalate/(R)-2-methylmalate dehydratase small subunit: leuD.
Step 3: (2R,3S)-3-Isopropylmalate => 4-Methyl-2-oxopentanoate. (2R,3S)-3-Isopropylmalate + NAD+ <=> (2S)-2-Isopropyl-3-oxosuccinate + NADH + H+ (R04426, EC 1.1.1.85). Catalysed by 3-isopropylmalate dehydrogenase: leuB (O5O51_00040). Then: 4-Methyl-2-oxopentanoate + CO2 <=> (2S)-2-Isopropyl-3-oxosuccinate (R01652). Non-enzymatic.

[Isoleucine biosynthesis, pyruvate => 2-oxobutanoate (module M00535, partly present)]
Step 1: Pyruvate => (R)-2-Methylmalate. Reaction R07399. No gene is listed for this step.
Step 2: (R)-2-Methylmalate => 2-Methylmaleate. (R)-2-Methylmalate <=> 2-Methylmaleate + H2O (R03896, EC 4.2.1.35). Catalysed by 3-isopropylmalate/(R)-2-methylmalate dehydratase large subunit: leuC; 3-isopropylmalate/(R)-2-methylmalate dehydratase small subunit: leuD.
Step 3: 2-Methylmaleate => D-erythro-3-Methylmalate. 2-Methylmaleate + H2O <=> D-erythro-3-Methylmalate (R03898, EC 4.2.1.35). Catalysed by 3-isopropylmalate/(R)-2-methylmalate dehydratase large subunit: leuC; 3-isopropylmalate/(R)-2-methylmalate dehydratase small subunit: leuD.
Step 4: D-erythro-3-Methylmalate => 2-Oxobutanoate. 2-Oxobutanoate + CO2 + NADH + H+ <=> D-erythro-3-Methylmalate + NAD+ (R00994, EC 1.1.1.85). Catalysed by 3-isopropylmalate dehydrogenase: leuB.

[Further reactions]
  L-Threonine => 2-Oxobutanoate. L-Threonine <=> 2-Oxobutanoate + Ammonia (R00996, EC 4.3.1.19). Catalysed by threonine dehydratase: eutB (O5O51_08235), ilvA (O5O51_15150).
  L-Leucine <=> 4-Methyl-2-oxopentanoate. L-Leucine + 2-Oxoglutarate <=> 4-Methyl-2-oxopentanoate + L-Glutamate (R01090, EC 2.6.1.42). Catalysed by branched-chain amino acid aminotransferase: O5O51_02350, O5O51_13160.

[Modules complete in this genome]
  Valine/isoleucine biosynthesis, pyruvate => valine / 2-oxobutanoate => isoleucine (M00019)
  Isoleucine biosynthesis, threonine => 2-oxobutanoate => isoleucine (M00570)
  Leucine biosynthesis, 2-oxoisovalerate => 2-oxoisocaproate (M00432)
